(R)-pantothenate biosynthesis in Pseudothermotoga hypogea DSM 11164 = NBRC 106472

Class: Cofactor biosynthesis. Proteins placed by automatic annotation (unreviewed entries).

Sub-pathway: (R)-pantoate from 3-methyl-2-oxobutanoate
Step 1 of 2: 3-methyl-2-oxobutanoate hydroxymethyltransferase (EC 2.1.2.11). Genes: panB (AJ81_06420, A0A0X1KRE8)
  (6R)-5,10-methylene-5,6,7,8-tetrahydrofolate + 3-methyl-2-oxobutanoate + H2O = 2-dehydropantoate + (6S)-5,6,7,8-tetrahydrofolate [RHEA:11824]

Sub-pathway: beta-alanine from L-aspartate
Step 1 of 1: aspartate 1-decarboxylase (EC 4.1.1.11). Genes: panD (AJ81_07500, A0A0X1KS21)
  L-aspartate + H(+) = beta-alanine + CO2 [RHEA:19497]

Sub-pathway: (R)-pantothenate from (R)-pantoate and beta-alanine
Step 1 of 1: pantoate--beta-alanine ligase (AMP-forming) (EC 6.3.2.1). Genes: panC (AJ81_05100, A0A0X1KQU9)
  (R)-pantoate + beta-alanine + ATP = (R)-pantothenate + AMP + diphosphate + H(+) [RHEA:10912]
